Pathway: O-Antigen nucleotide sugar biosynthesis - Halopiger xanaduensis
KEGG pathway hxa00541
Organism: Halopiger xanaduensis (Prokaryotes > Archaea > Methanobacteriota > Halopiger)
Derived from the reference map by orthology, which does not show that the pathway is active here.
Class: Metabolism > Glycan biosynthesis and metabolism

UDP-GalNAcA biosynthesis, UDP-GlcNAc => UDP-GalNAcA (module M01036, partly present)
(1) UDP-N-acetyl-alpha-D-glucosamine => UDP-N-acetyl-2-amino-2-deoxy-D-glucuronate. Reaction R00421. No gene is listed for this step.
(2) UDP-N-acetyl-2-amino-2-deoxy-D-glucuronate <=> UDP-N-acetyl-D-galactosaminuronic acid (R08706, EC 5.1.3.45). Catalysed by UDP-N-acetylglucosamine/UDP-N-acetyl-alpha-D-glucosaminouronate 4-epimerase: Halxa_2357.
(3) From the substrate of step 1: UDP-N-acetyl-alpha-D-glucosamine <=> UDP-N-acetyl-D-galactosamine (R00418, EC 5.1.3.7). Catalysed by UDP-N-acetylglucosamine/UDP-N-acetyl-alpha-D-glucosaminouronate 4-epimerase: Halxa_2357.
(4) UDP-N-acetyl-D-galactosamine => UDP-N-acetyl-D-galactosaminuronic acid. Reaction R06894. No gene is listed for this step.

Further reactions
UDP-glucose => UDP-glucuronate. UDP-glucose + H2O + 2 NAD+ <=> UDP-glucuronate + 2 NADH + 2 H+ (R00286, EC 1.1.1.22). Catalysed by UDPglucose 6-dehydrogenase: Halxa_2380.
D-Glucose 1-phosphate => dTDP-glucose. dTTP + D-Glucose 1-phosphate <=> Diphosphate + dTDP-glucose (R02328, EC 2.7.7.24). Catalysed by glucose-1-phosphate thymidylyltransferase: Halxa_0119, Halxa_0348, Halxa_2349, Halxa_2372, Halxa_2374, Halxa_3979; UDP-N-acetylglucosamine diphosphorylase / glucose-1-phosphate thymidylyltransferase / UDP-N-acetylgalactosamine diphosphorylase / glucosamine-1-phosphate N-acetyltransferase / galactosamine-1-phosphate N-acetyltransferase: Halxa_3081.
UDP-N-acetyl-alpha-D-glucosamine <=> UDP-N-acetyl-D-mannosamine (R00420, EC 5.1.3.14). Catalysed by UDP-N-acetylglucosamine 2-epimerase (non-hydrolysing): Halxa_0889.
N-Acetyl-alpha-D-glucosamine 1-phosphate => UDP-N-acetyl-alpha-D-glucosamine. UTP + N-Acetyl-alpha-D-glucosamine 1-phosphate <=> Diphosphate + UDP-N-acetyl-alpha-D-glucosamine (R00416, EC 2.7.7.23). Catalysed by UDP-N-acetylglucosamine diphosphorylase / glucose-1-phosphate thymidylyltransferase / UDP-N-acetylgalactosamine diphosphorylase / glucosamine-1-phosphate N-acetyltransferase / galactosamine-1-phosphate N-acetyltransferase: Halxa_3081.
